A KEGG organism pathway
Organism: Thalassovivens spotae (Prokaryotes > Bacteria > Alphaproteobacteria > Thalassovivens)
Genes are placed on KEGG's reference pathway by orthology. The organism may not use every step.
Only part of this genome's gene assignments is listed here.

Reaction sequence 1 (genes listed for only part of it):
1. L-Methionine => S-Adenosyl-L-methionine. Orthophosphate + Diphosphate + S-Adenosyl-L-methionine <=> ATP + L-Methionine + H2O (R00177, EC 2.5.1.6). Catalysed by S-adenosylmethionine synthetase: metK (UM181_11455).
2. S-Adenosyl-L-methionine => S-Adenosyl-L-homocysteine. Reaction R04858.
3. S-Adenosyl-L-homocysteine => L-Homocysteine. S-Adenosyl-L-homocysteine + H2O <=> Adenosine + L-Homocysteine (R00192, EC 3.13.2.1). Catalysed by adenosylhomocysteinase: ahcY (UM181_00840), ahcY (UM181_06905).
4. L-Serine + L-Homocysteine => L-Cystathionine. Reaction R01290.

Further reactions:
- 5,10-Methylenetetrahydrofolate <=> 5,10-Methenyltetrahydrofolate. 5,10-Methylenetetrahydrofolate + NADP+ <=> 5,10-Methenyltetrahydrofolate + NADPH (R01220, EC 1.5.1.5). Catalysed by methylenetetrahydrofolate dehydrogenase (NADP+) / methenyltetrahydrofolate cyclohydrolase: folD (UM181_10220).
- 5,10-Methenyltetrahydrofolate <=> 10-Formyltetrahydrofolate. 5,10-Methenyltetrahydrofolate + H2O <=> 10-Formyltetrahydrofolate + H+ (R01655, EC 3.5.4.9). Catalysed by methylenetetrahydrofolate dehydrogenase (NADP+) / methenyltetrahydrofolate cyclohydrolase: folD.
- Tetrahydrofolate <=> 5,10-Methylenetetrahydrofolate. [Protein]-S8-aminomethyldihydrolipoyllysine + Tetrahydrofolate <=> Dihydrolipoylprotein + 5,10-Methylenetetrahydrofolate + Ammonia (R04125, EC 2.1.2.10). Catalysed by glycine cleavage system T protein (aminomethyltransferase): gcvT (UM181_07560).
- 5,10-Methenyltetrahydrofolate => Folinic acid. Folinic acid <=> 5,10-Methenyltetrahydrofolate + H2O (R02300, EC 2.1.2.10). Catalysed by glycine cleavage system T protein (aminomethyltransferase): gcvT.

Other genes on the map:
- lpdA (UM181_10430): dihydrolipoyl dehydrogenase [K00382; EC 1.8.1.4]
- lpdA (UM181_12865): dihydrolipoyl dehydrogenase [K00382; EC 1.8.1.4]

This pathway is One carbon pool by folate - Thalassovivens spotae.
KEGG pathway tspo00670
Class: Metabolism > Metabolism of cofactors and vitamins
